LOC103844616 targets
Brassica rapa, PlantRegMap

Product: protein LHY
Method: promoter motif matches that lie in conserved elements or pass the FunTFBS conservation filter

Targets with a functional binding site (FunTFBS) (32):
LOC103844089, LOC103854302, LOC103839269, LOC103840927, LOC103830603, LOC103865790, LOC103830127, LOC103834953, LOC103856987, LOC103868968, LOC103849437, LOC103828008, LOC103864336, LOC103838397, LOC103842502, LOC103850504, LOC103842873, LOC103867093, LOC103871063, LOC103859066, LOC103840615, LOC103858467, LOC103835836, LOC103837148, LOC103872469,
LOC103867083, LOC103827693, LOC103869317, LOC103851592, LOC103874049, LOC103847371, LOC103834447

Targets with a motif in a conserved element (80):
LOC103828412 LOC103828545 LOC103829475 LOC103829771 LOC103831671 LOC103832821 LOC103833231 LOC103834114 LOC103834131 LOC103834234 LOC103834305 LOC103835041 LOC103835130 LOC103835157 LOC103835412 LOC103835484 LOC103836677 LOC103836924 LOC103837880 LOC103839037 LOC103841060 LOC103841648 LOC103841980 LOC103843900 LOC103843988
LOC103844038 LOC103844560 LOC103844930 LOC103844968 LOC103845010 LOC103845535 LOC103845610 LOC103846604 LOC103849638 LOC103850205 LOC103850341 LOC103850966 LOC103851282 LOC103852198 LOC103853101 LOC103853479 LOC103854849 LOC103855911 LOC103856861 LOC103857175 LOC103857983 LOC103858279 LOC103858505 LOC103859237 LOC103860437
LOC103861217 LOC103861405 LOC103863116 LOC103863759 LOC103863900 LOC103864151 LOC103864290 LOC103865544 LOC103865687 LOC103865885 LOC103866242 LOC103866289 LOC103866505 LOC103866835 LOC103866891 LOC103868112 LOC103869433 LOC103869576 LOC103870004 LOC103870016 LOC103870188 LOC103870300 LOC103870843 LOC103871275 LOC103871306
LOC103871792 LOC103873989 LOC103874462 LOC103874939 TRNAK-UUU
